Organism: Brachypodium distachyon
Source: PlantRegMap
Method: promoter motif matches that lie in conserved elements or pass the FunTFBS conservation filter

Targets with a functional binding site (FunTFBS) (2):
Bradi2g44390, Bradi1g24368

Targets with a motif in a conserved element (23):
Bradi1g59050, Bradi1g59250, Bradi1g62191, Bradi1g64978, Bradi1g69097, Bradi1g70670, Bradi1g71000, Bradi2g02780, Bradi2g34000, Bradi2g52026, Bradi2g56630, Bradi3g12510, Bradi3g16250, Bradi3g19070, Bradi3g19861, Bradi3g30790, Bradi3g38870, Bradi3g46747, Bradi4g00805, Bradi4g21645, Bradi5g02815, Bradi5g12227, Bradi5g17470

Regulon: Bradi1g03880 targets
